EMBL GEMs Phycisphaera mikurensis NBRC 102666: Fructose and mannose metabolism
Organism: Phycisphaera mikurensis NBRC 102666
3 reactions and 1 gene.
The model file names no subsystems; reactions are grouped by the subsystem or pathway that their identifiers have in BiGG, VMH, KEGG or MetaCyc, so a group may be only a fragment of its pathway.

1. D Fructose 1 phosphate D glyceraldehyde 3 phosphate lyase, EC 4.1.2.13
   D-Fructose 1-phosphate <=> Dihydroxyacetone phosphate + D-Glyceraldehyde  (cytosol)

2. L-rhamnose transport via proton symport
   H+ [extracellular space] + L-Rhamnose [extracellular space] => H+ [cytosol] + L-Rhamnose [cytosol]

3. D sorbitol dehydrogenase  D fructose producing, EC 1.1.1.15
   NAD+ + D-Sorbitol => D-Fructose + H+ + NADH  (cytosol)
   Genes: WP_014437922.1